EMBL GEMs Ferrimonas senticii DSM 18821: Tyrosine, Tryptophan, and Phenylalanine Metabolism
Organism: Ferrimonas senticii DSM 18821
19 reactions and 21 genes.
The model file names no subsystems; reactions are grouped by the subsystem or pathway that their identifiers have in BiGG, VMH, KEGG or MetaCyc, so a group may be only a fragment of its pathway.

- D-Erythrose 4-phosphate + H2O + Phosphoenolpyruvate → 2-Dehydro-3-deoxy-D-arabino-heptonate 7-phosphate + Phosphate in the cytosol. 3-deoxy-D-arabino-heptulosonate 7-phosphate synthetase (EC 2.5.1.54), encoded by WP_028115561.1 or WP_028117627.1 or WP_028117940.1 or WP_028118001.1.
- 2-Dehydro-3-deoxy-D-arabino-heptonate 7-phosphate → 3-Dehydroquinate + Phosphate in the cytosol. 3-dehydroquinate synthase (EC 4.2.3.4), encoded by WP_028116226.1.
- 3-Dehydroquinate → 3-Dehydroshikimate + H2O in the cytosol. 3-dehydroquinate dehydratase, irreversible (EC 4.2.1.10), encoded by WP_028115778.1.
- 3-Dehydroshikimate + H+ + NADPH ⇌ NADP+ + Shikimate in the cytosol. Shikimate dehydrogenase (EC 1.1.1.282), encoded by WP_028116937.1.
- ATP + Shikimate → ADP + H+ + Shikimate 5-phosphate in the cytosol. Shikimate kinase (EC 2.7.1.71), encoded by WP_028116227.1.
- Phosphoenolpyruvate + Shikimate 5-phosphate ⇌ 5-O-(1-Carboxyvinyl)-3-phosphoshikimate + Phosphate in the cytosol. 3-phosphoshikimate 1-carboxyvinyltransferase (EC 2.5.1.19), encoded by WP_028115482.1.
- 5-O-(1-Carboxyvinyl)-3-phosphoshikimate → Chorismate + Phosphate in the cytosol. Chorismate synthase (EC 4.2.3.5), encoded by WP_028117493.1.
- Chorismate + L-Glutamine → Anthranilate + L-Glutamate + H+ + Pyruvate in the cytosol. Anthranilate synthase (EC 4.1.3.27), encoded by WP_028117628.1 and WP_028117630.1.
- Anthranilate + 5-Phospho-alpha-D-ribose 1-diphosphate → Diphosphate + N-(5-Phospho-D-ribosyl)anthranilate in the cytosol. Anthranilate phosphoribosyltransferase (EC 2.4.2.18), encoded by WP_028117630.1.
- N-(5-Phospho-D-ribosyl)anthranilate → 1-(2-Carboxyphenylamino)-1-deoxy-D-ribulose 5-phosphate in the cytosol. Phosphoribosylanthranilate isomerase (irreversible) (EC 5.3.1.24), encoded by WP_051202183.1.
- 1-(2-Carboxyphenylamino)-1-deoxy-D-ribulose 5-phosphate + H+ → C'-(3-Indolyl)-glycerol 3-phosphate + CO2 + H2O in the cytosol. Indole-3-glycerol-phosphate synthase (EC 4.1.1.48), encoded by WP_051202183.1.
- C'-(3-Indolyl)-glycerol 3-phosphate + L-Serine → Glyceraldehyde 3-phosphate + H2O + L-Tryptophan in the cytosol. Tryptophan synthase (indoleglycerol phosphate) (EC 4.2.1.20), encoded by WP_028117631.1 and WP_028117632.1.
- C'-(3-Indolyl)-glycerol 3-phosphate → Glyceraldehyde 3-phosphate + Indole in the cytosol. Tryptophan synthase (indoleglycerol phosphate) (EC 4.2.1.20), encoded by WP_028117631.1 and WP_028117632.1.
- Indole + L-Serine → H2O + L-Tryptophan in the cytosol. Tryptophan synthase (indole) (EC 4.2.1.20), encoded by WP_028117631.1 and WP_028117632.1.
- 2-Oxoglutarate + L-Phenylalanine ⇌ L-Glutamate + Phenylpyruvate in the cytosol. Phenylalanine transaminase (EC 2.6.1.9), encoded by WP_028115468.1 or WP_028115483.1 or WP_028116532.1 or WP_035387137.1.
- 2-Oxoglutarate + L-Tyrosine ⇌ 3-(4-Hydroxyphenyl)pyruvate + L-Glutamate in the cytosol. Tyrosine transaminase (EC 2.6.1.1, 2.6.1.5, 2.6.1.57), encoded by WP_028115468.1 or WP_028115483.1.
- Chorismate → Prephenate in the cytosol. Chorismate mutase (EC 5.4.99.5), encoded by WP_028117627.1 or WP_028117932.1 or WP_028117939.1.
- NAD+ + Prephenate → 3-(4-Hydroxyphenyl)pyruvate + CO2 + NADH in the cytosol. Prephenate dehydrogenase (EC 1.3.1.12), encoded by WP_028117939.1.
- H+ + Prephenate → CO2 + H2O + Phenylpyruvate in the cytosol. Prephenate dehydratase (EC 4.2.1.91), encoded by WP_028117932.1.

Genes: WP_028117630.1, WP_028117628.1, WP_028117627.1, WP_028117932.1, WP_028117939.1, WP_028117493.1, WP_028115561.1, WP_028117940.1, WP_028118001.1, WP_028116226.1, WP_028115778.1, WP_051202183.1, WP_028115468.1, WP_028115483.1, WP_028116532.1, WP_035387137.1, WP_028115482.1, WP_028116937.1, WP_028116227.1, WP_028117631.1, WP_028117632.1